Citrate cycle (TCA cycle) in Monosiga brevicollis MX1
Subsystem of Path2Models BMID000000140887, a genome-scale metabolic model of Monosiga brevicollis MX1. It holds 26 reactions and 28 genes.
The model assigns no subsystems; reactions are grouped by the KEGG pathway of their KEGG reaction, so a group may be only a fragment of its pathway. Arrows are two-way because the pipeline did not curate directions.

- H(+) + oxalatosuccinate(3-) <-> CO(2) + 2-oxoglutarate in the intracellular. oxalosuccinate carboxy-lyase (2-oxoglutarate-forming) (EC 1.1.1.41, 1.1.1.42, 4.1.1.-), encoded by MONBRDRAFT_31232 or MONBRDRAFT_19354 or MONBRDRAFT_37916 or MONBRDRAFT_6048.
- 2 H(+) + 2-oxoglutarate + Thiamine diphosphate <-> CO(2) + 3-Carboxy-1-hydroxypropyl-ThPP in the intracellular. R00621 (EC 1.2.4.2), encoded by MONBRDRAFT_39301.
- [Dihydrolipoyllysine-residue succinyltransferase] S-succinyldihydrolipoyllysine + Thiamine diphosphate <-> 3-Carboxy-1-hydroxypropyl-ThPP + Enzyme N6-(lipoyl)lysine in the intracellular. R03316 (EC 1.2.4.2), encoded by MONBRDRAFT_39301.
- H(+) + [Dihydrolipoyllysine-residue acetyltransferase] S-acetyldihydrolipoyllysine + Thiamine diphosphate <-> 2-Hydroxyethyl-ThPP + Enzyme N6-(lipoyl)lysine in the intracellular. R03270 (EC 1.2.4.1), encoded by MONBRDRAFT_12039 or MONBRDRAFT_37222 or MONBRDRAFT_38992.
- H(+) + H(+) + pyruvate + Thiamine diphosphate <-> CO(2) + 2-Hydroxyethyl-ThPP in the intracellular. pyruvate:thiamin diphosphate acetaldehydetransferase (decarboxylating) (EC 1.2.4.1, 2.2.1.6, 4.1.1.1), encoded by MONBRDRAFT_12039 or MONBRDRAFT_37222 or MONBRDRAFT_38992.
- CO(2) + ADP + phosphoenolpyruvate <-> ATP + oxaloacetate in the intracellular. ATP:oxaloacetate carboxy-lyase (transphosphorylating;phosphoenolpyruvate-forming) (EC 4.1.1.49), encoded by MONBRDRAFT_18344.
- CoA + citrate + ATP <-> acetyl-CoA(4-) + oxaloacetate + ADP + phosphate in the intracellular. acetyl-CoA:oxaloacetate C-acetyltransferase [(pro-S)-carboxymethyl-forming, ADP-phosphorylating] (EC 2.3.3.8, 4.1.3.6), encoded by MONBRDRAFT_35919.
- dihydrolipoylprotein + acetyl-CoA(4-) <-> CoA + [Dihydrolipoyllysine-residue acetyltransferase] S-acetyldihydrolipoyllysine in the intracellular. acetyl-CoA:enzyme N6-(dihydrolipoyl)lysine S-acetyltransferase (EC 2.3.1.12), encoded by MONBRDRAFT_37222 or MONBRDRAFT_12039 or MONBRDRAFT_38992.
- H(+) + CO(2) + reduced ferredoxin + acetyl-CoA(4-) <-> CoA + oxidized ferredoxin + pyruvate in the intracellular. pyruvate:ferredoxin 2-oxidoreductase (CoA-acetylating) (EC 1.2.7.-, 1.2.7.1), encoded by MONBRDRAFT_12039 or MONBRDRAFT_37222 or MONBRDRAFT_38992.
- 2 H(+) + CO(2) + 2 reduced ferredoxin + succinyl-CoA(5-) <-> CoA + 2 oxidized ferredoxin + 2-oxoglutarate in the intracellular. 2-oxoglutarate:ferredoxin oxidoreductase (decarboxylating) (EC 1.2.7.3), encoded by MONBRDRAFT_21129 or MONBRDRAFT_38992 or MONBRDRAFT_39301.
- NAD(+) + isocitrate(3-) <-> NADH(2-) + CO(2) + 2-oxoglutarate in the intracellular. Isocitrate:NAD+ oxidoreductase (decarboxylating) (EC 1.1.1.286, 1.1.1.41), encoded by MONBRDRAFT_19354 or MONBRDRAFT_37916 or MONBRDRAFT_6048 or MONBRDRAFT_31232.
- H(+) + oxaloacetate + GTP <-> CO(2) + GDP(2-) + phosphoenolpyruvate in the intracellular. GTP:oxaloacetate carboxy-lyase (adding GTP;phosphoenolpyruvate-forming) (EC 4.1.1.32), encoded by MONBRDRAFT_18344.
- H(+) + CO(2) + phosphoenolpyruvate + IDP <-> ITP(3-) + oxaloacetate in the intracellular. ITP:oxaloacetate carboxy-lyase (adding ITP; phosphoenolpyruvate-forming) (EC 4.1.1.32, 4.1.1.49), encoded by MONBRDRAFT_18344.
- H(+) + phosphate + IDP + succinyl-CoA(5-) <-> CoA + succinate(2-) + ITP(3-) in the intracellular. Succinate:CoA ligase (IDP-forming) (EC 6.2.1.4), encoded by MONBRDRAFT_16401 or MONBRDRAFT_20070 or MONBRDRAFT_21309.
- ADP + phosphate + succinyl-CoA(5-) <-> CoA + succinate(2-) + ATP in the intracellular. Succinate:CoA ligase (ADP-forming) (EC 6.2.1.4, 6.2.1.5), encoded by MONBRDRAFT_16401 or MONBRDRAFT_20070 or MONBRDRAFT_21309.
- H(+) + CoA + succinate(2-) + GTP <-> GDP(2-) + phosphate + succinyl-CoA(5-) in the intracellular. Succinate:CoA ligase (GDP-forming) (EC 6.2.1.4), encoded by MONBRDRAFT_16401 or MONBRDRAFT_20070 or MONBRDRAFT_21309.
- dihydrolipoylprotein + succinyl-CoA(5-) <-> CoA + [Dihydrolipoyllysine-residue succinyltransferase] S-succinyldihydrolipoyllysine in the intracellular. succinyl-CoA:enzyme N6-(dihydrolipoyl)lysine S-succinyltransferase (EC 2.3.1.61), encoded by MONBRDRAFT_21129 or MONBRDRAFT_38992 or MONBRDRAFT_39301.
- succinate(2-) + Ubiquinone <-> Ubiquinol + fumarate(2-) in the intracellular. Succinate:ubiquinone oxidoreductase (EC 1.3.5.1), encoded by MONBRDRAFT_32293 or MONBRDRAFT_33413 or MONBRDRAFT_33571 or MONBRDRAFT_36951.
- H2O + fumarate(2-) <-> (S)-malate in the intracellular. (S)-malate hydro-lyase (fumarate-forming) (EC 4.2.1.2), encoded by MONBRDRAFT_37063 or MONBRDRAFT_9875.
- H(+) + NADH(2-) + oxaloacetate <-> NAD(+) + (S)-malate in the intracellular. (S)-malate:NAD+ oxidoreductase (EC 1.1.1.299, 1.1.1.37, 1.1.1.38), encoded by MONBRDRAFT_15806 or MONBRDRAFT_38523.
- H(+) + NADH(2-) + Enzyme N6-(lipoyl)lysine <-> dihydrolipoylprotein + NAD(+) in the intracellular. enzyme N6-(dihydrolipoyl)lysine:NAD+ oxidoreductase (EC 1.8.1.4), encoded by MONBRDRAFT_38992 or MONBRDRAFT_21129 or MONBRDRAFT_39301 or MONBRDRAFT_12373 or MONBRDRAFT_22737 or MONBRDRAFT_38974 or MONBRDRAFT_12039 or MONBRDRAFT_37222.
- pyruvate + ATP + bicarbonate <-> H(+) + oxaloacetate + ADP + phosphate in the intracellular. Pyruvate:carbon-dioxide ligase (ADP-forming) (EC 6.4.1.1), encoded by MONBRDRAFT_10371.
- H2O + acetyl-CoA(4-) + oxaloacetate <-> H(+) + CoA + citrate in the intracellular. acetyl-CoA:oxaloacetate C-acetyltransferase (thioester-hydrolysing) (EC 2.3.3.1, 2.3.3.3, 4.1.3.7), encoded by MONBRDRAFT_35919.
- H2O + cis-aconitate(3-) <-> citrate in the intracellular. citrate hydro-lyase (cis-aconitate-forming) (EC 4.2.1.3, 4.2.1.4), encoded by MONBRDRAFT_25953 or MONBRDRAFT_37734.
- H(+) + oxalatosuccinate(3-) + NADPH <-> NADP(+) + isocitrate(3-) in the intracellular. Isocitrate:NADP+ oxidoreductase (EC 1.1.1.42), encoded by MONBRDRAFT_31232 or MONBRDRAFT_19354 or MONBRDRAFT_37916 or MONBRDRAFT_6048.
- H2O + cis-aconitate(3-) <-> isocitrate(3-) in the intracellular. isocitrate hydro-lyase (cis-aconitate-forming) (EC 4.2.1.3), encoded by MONBRDRAFT_25953 or MONBRDRAFT_37734.

Genes: MONBRDRAFT_12039, MONBRDRAFT_37222, MONBRDRAFT_38992, MONBRDRAFT_21129, MONBRDRAFT_39301, MONBRDRAFT_12373, MONBRDRAFT_22737, MONBRDRAFT_38974, MONBRDRAFT_18344, MONBRDRAFT_16401, MONBRDRAFT_20070, MONBRDRAFT_21309, MONBRDRAFT_31232, MONBRDRAFT_19354, MONBRDRAFT_37916, MONBRDRAFT_6048, MONBRDRAFT_35919, MONBRDRAFT_32293, MONBRDRAFT_33413, MONBRDRAFT_33571, MONBRDRAFT_36951, MONBRDRAFT_37063, MONBRDRAFT_9875, MONBRDRAFT_25953, MONBRDRAFT_37734, MONBRDRAFT_15806, MONBRDRAFT_38523, MONBRDRAFT_10371